Path2Models BMID000000141373: Purine metabolism
Organism: Encephalitozoon cuniculi (strain GB-M1)
21 reactions and 36 genes.
The model assigns no subsystems; reactions are grouped by the KEGG pathway of their KEGG reaction, so a group may be only a fragment of its pathway. Arrows are two-way because the pipeline did not curate directions.

- pyruvate + ATP <-> H(+) + ADP + phosphoenolpyruvate in the intracellular. ATP:pyruvate 2-O-phosphotransferase (EC 2.7.1.40), encoded by ECU09_0640 or ECU06_1530.
- H(+) + pyruvate + GTP <-> H(+) + GDP(2-) + phosphoenolpyruvate in the intracellular. GTP:pyruvate 2-O-phosphotransferase (EC 2.7.1.40), encoded by ECU09_0640 or ECU06_1530.
- thioredoxin + GDP(2-) <-> thioredoxin disulfide + H2O + dGDP in the intracellular. 2'-Deoxyguanosine 5'-diphosphate:oxidized-thioredoxin 2'-oxidoreductase (EC 1.17.4.1), encoded by ECU06_0730 or ECU10_0920.
- dGDP + ADP <-> ATP + dGMP(2-) in the intracellular. ATP:dGMP phosphotransferase (EC 2.7.4.12, 2.7.4.8), encoded by ECU01_1220.
- H(+) + ATP + dGDP <-> dGTP(3-) + ADP in the intracellular. ATP:dGDP phosphotransferase (EC 2.7.4.6), encoded by ECU06_1530 or ECU09_0640.
- diphosphate(3-) + DNA <-> dGTP(3-) + DNA in the intracellular. Deoxyguanosine 5'-triphosphate:DNA deoxynucleotidyltransferase (DNA-directed) (EC 2.7.7.7), encoded by ECU05_0330 or ECU05_0990 or ECU05_1210 or ECU08_0630 or ECU09_0430 or ECU09_0770 or ECU10_1080 or ECU10_1210.
- pyruvate + dGTP(3-) <-> H(+) + dGDP + phosphoenolpyruvate in the intracellular. dGTP:pyruvate 2-O-phosphotransferase (EC 2.7.1.40), encoded by ECU09_0640 or ECU06_1530.
- pyruvate + dATP <-> H(+) + dADP + phosphoenolpyruvate in the intracellular. dATP:pyruvate 2-O-phosphotransferase (EC 2.7.1.40), encoded by ECU09_0640 or ECU06_1530.
- ATP + dADP <-> dATP + ADP in the intracellular. ATP:dADP phosphotransferase (EC 2.7.4.6), encoded by ECU06_1530 or ECU09_0640.
- diphosphate(3-) + DNA <-> dATP + DNA in the intracellular. Deoxyadenosine 5'-triphosphate:DNA deoxynucleotidyltransferase (DNA-directed) (EC 2.7.7.7), encoded by ECU05_0330 or ECU05_0990 or ECU05_1210 or ECU08_0630 or ECU09_0430 or ECU09_0770 or ECU10_1080 or ECU10_1210.
- thioredoxin + ADP <-> thioredoxin disulfide + H2O + dADP in the intracellular. 2'-Deoxyadenosine 5'-diphosphate:oxidized-thioredoxin 2'-oxidoreductase (EC 1.17.4.1), encoded by ECU06_0730 or ECU10_0920.
- dADP + ADP <-> ATP + dAMP in the intracellular. ATP:dAMP phosphotransferase (EC 2.7.4.11, 2.7.4.3), encoded by ECU06_0650.
- H(+) + GMP(3-) + ATP <-> GDP(2-) + ADP in the intracellular. ATP:GMP phosphotransferase (EC 2.7.4.8), encoded by ECU01_1220.
- H(+) + GTP + ADP <-> ATP + GDP(2-) in the intracellular. ATP:GDP phosphotransferase (EC 2.7.4.6, 2.7.4.8), encoded by ECU06_1530 or ECU09_0640.
- ATP + ADP <-> ATP + ADP in the intracellular. ATP:ADP phosphatransferase (EC 2.4.2.12, 2.7.4.6, 3.6.4.10), encoded by ECU06_1530 or ECU09_0640.
- AMP + ATP <-> 2 ADP in the intracellular. ATP:AMP phosphotransferase (EC 2.7.4.3), encoded by ECU06_0650.
- H(+) + ATP + IDP <-> ITP(3-) + ADP in the intracellular. ATP:IDP phosphotransferase (EC 2.7.4.6), encoded by ECU06_1530.
- dIDP + ATP <-> dITP + ADP in the intracellular. ATP:dIDP phosphotransferase (EC 2.7.4.6), encoded by ECU06_1530.
- H2O + P(1),P(3)-bis(5'-adenosyl) triphosphate(4-) <-> 2 H(+) + AMP + ADP in the intracellular. P1,P3-bis(5'-adenosyl)-triphosphate adenylohydrolase (EC 3.6.1.29), encoded by ECU10_0480.
- ATP + A 3'-phosphopolynucleotide <-> diphosphate(3-) + A 3'-phosphopolynucleotide in the intracellular. ATP:polynucleotide adenylyltransferase (EC 2.7.7.19, 2.7.7.48, 2.7.7.6), encoded by ECU01_0600 or ECU03_0290 or ECU03_0440 or ECU03_0490 or ECU04_1400 or ECU05_0275 or ECU06_0320 or ECU06_0600 or ECU07_0090 or ECU07_0840 or ECU07_0960 or ECU07_1750 or ECU08_0320 or ECU08_0650 or ECU08_0765 or ECU08_1330 or ECU10_0210 or ECU10_0250 or ECU11_0370 or ECU11_0590 or ECU11_1400.
- A 3'-phosphopolynucleotide + GTP <-> diphosphate(3-) + A 3'-phosphopolynucleotide in the intracellular. GTP:RNA guanylyltransferase (DNA-directed) (EC 2.7.7.48, 2.7.7.6), encoded by ECU01_0600 or ECU03_0290 or ECU03_0440 or ECU03_0490 or ECU04_1400 or ECU05_0275 or ECU06_0320 or ECU06_0600 or ECU07_0090 or ECU07_0840 or ECU07_0960 or ECU07_1750 or ECU08_0320 or ECU08_0650 or ECU08_0765 or ECU08_1330 or ECU10_0210 or ECU10_0250 or ECU11_0370 or ECU11_0590 or ECU11_1400.